One subsystem of AGORA2 Lactococcus raffinolactis 4877, a genome-scale metabolic model of Lactococcus raffinolactis 4877, version 2.01: 5 reactions.
Reactions are grouped by the subsystem they have in other AGORA2 strains.

- ATP + Cobinamide + H+ ⇌ Adenosyl cobinamide + triphosphate(5-) in the cytoplasm. Cobinamide adenyltransferase (EC 2.5.1.17), no gene assigned.
- Adenosyl cobinamide + ATP → Adenosyl cobinamide phosphate + ADP + H+ in the cytoplasm. Adenosyl cobinamide kinase (EC 2.7.1.156), no gene assigned.
- Adenosyl cobinamide phosphate + GTP + H+ → Adenosine-GDP-cobinamide + Diphosphate in the cytoplasm. Adenosyl cobinamide phosphate guanyltransferase (EC 2.7.1.156), no gene assigned.
- Adenosine-GDP-cobinamide + N1-(alpha-D-ribosyl)-5,6-dimethylbenzimidazole → Adenosylcobalamin + GMP + H+ in the cytoplasm. Adenosylcobalamin 5-phosphate synthase (EC 3.1.3.73), no gene assigned.
- N1-(5-Phospho-alpha-D-ribosyl)-5,6-dimethylbenzimidazole + H2O → phosphate + N1-(alpha-D-ribosyl)-5,6-dimethylbenzimidazole in the cytoplasm. alpha-ribazole 5-phosphate phosphatase (EC 3.1.3.-), no gene assigned.

Subsystem: Vitamin B12 metabolism